Nutrient uptake > phosphorus assimilation > phosphate signalling > regulatory protein (SPX)
Cenchrus purpureus, MapMan bin assignment (PLAZA 5.0)

Identifier: 25.3.1.2
Parent bin: Nutrient uptake > phosphorus assimilation > phosphate signalling

Genes assigned to this bin (12):
GWHGAORA017891, GWHGAORA058769, GWHGAORA020359, GWHGAORA015779, GWHGAORA043609, GWHGAORA027864, GWHGAORA029594, GWHGAORA027815, GWHGAORA052550, GWHGAORA020406, GWHGAORA056286, GWHGAORA056929
